# One carbon pool by folate - Mycoplasmopsis edwardii
KEGG pathway medw00670
Organism: Mycoplasmopsis edwardii (Prokaryotes > Bacteria > Mycoplasmatota > Mycoplasmopsis)
Projected from a reference pathway through KEGG orthologs, so not all of it need apply to this organism.
Class: Metabolism > Metabolism of cofactors and vitamins

[C1-unit interconversion, prokaryotes (module M00140, partly present)]
(1) Tetrahydrofolate <=> 5,10-Methylenetetrahydrofolate. 5,10-Methylenetetrahydrofolate + Glycine + H2O <=> Tetrahydrofolate + L-Serine (R00945, EC 2.1.2.1). Catalysed by glycine hydroxymethyltransferase: MCYN0465_1 (NCTC10132_00782).
(2) 5,10-Methylenetetrahydrofolate <=> 5,10-Methenyltetrahydrofolate. 5,10-Methylenetetrahydrofolate + NADP+ <=> 5,10-Methenyltetrahydrofolate + NADPH (R01220, EC 1.5.1.5). Catalysed by methylenetetrahydrofolate dehydrogenase (NADP+) / methenyltetrahydrofolate cyclohydrolase: MCYN0549 (NCTC10132_00843).
(3) 5,10-Methenyltetrahydrofolate <=> 10-Formyltetrahydrofolate. 5,10-Methenyltetrahydrofolate + H2O <=> 10-Formyltetrahydrofolate + H+ (R01655, EC 3.5.4.9). Catalysed by methylenetetrahydrofolate dehydrogenase (NADP+) / methenyltetrahydrofolate cyclohydrolase: MCYN0549.
(4) 10-Formyltetrahydrofolate <=> Tetrahydrofolate. Reaction R00943. No gene is listed for this step.

[Further reactions]
- Dihydrofolate <=> Tetrahydrofolate. Tetrahydrofolate + NAD+ <=> Dihydrofolate + NADH + H+ (R00936, EC 1.5.1.3). Catalysed by dihydrofolate reductase: NCTC10132_00817.
- Dihydrofolate <=> Tetrahydrofolate. Tetrahydrofolate + NADP+ <=> Dihydrofolate + NADPH + H+ (R00939, EC 1.5.1.3). Catalysed by dihydrofolate reductase: NCTC10132_00817.
- 5,10-Methenyltetrahydrofolate => Tetrahydrofolate. 5'-Phosphoribosylglycinamide + 5,10-Methenyltetrahydrofolate + H2O <=> 5'-Phosphoribosyl-N-formylglycinamide + Tetrahydrofolate (R04326, EC 2.1.2.2). Catalysed by phosphoribosylglycinamide formyltransferase 1: MCYN0480_1 (NCTC10132_00747).
- 10-Formyltetrahydrofolate <=> Tetrahydrofolate. 10-Formyltetrahydrofolate + 5'-Phosphoribosylglycinamide <=> Tetrahydrofolate + 5'-Phosphoribosyl-N-formylglycinamide (R04325, EC 2.1.2.2). Catalysed by phosphoribosylglycinamide formyltransferase 1: MCYN0480_1.
- Folate => Tetrahydrofolate. Tetrahydrofolate + 2 NAD+ <=> Folate + 2 NADH + 2 H+ (R00937, EC 1.5.1.3). Catalysed by dihydrofolate reductase: NCTC10132_00817.
- Folate => Tetrahydrofolate. Tetrahydrofolate + 2 NADP+ <=> Folate + 2 NADPH + 2 H+ (R00940, EC 1.5.1.3). Catalysed by dihydrofolate reductase: NCTC10132_00817.
- Folate <=> Dihydrofolate. Dihydrofolate + NAD+ <=> Folate + NADH + H+ (R02235, EC 1.5.1.3). Catalysed by dihydrofolate reductase: NCTC10132_00817.
- Folate <=> Dihydrofolate. Dihydrofolate + NADP+ <=> Folate + NADPH + H+ (R02236, EC 1.5.1.3). Catalysed by dihydrofolate reductase: NCTC10132_00817.
